Organism: Mus musculus (translated from human by orthology)

Regulation collected from pathway and interaction resources:
- Cul3 (Cullin-3) activates [this gene product] [HINT, IntAct, SIGNOR; PMID 33961781, 34591642, 25416956, 19782033]
- Csnk2a1 (Casein kinase II subunit alpha) activates [this gene product] [HPRD, PhosphoSite, SIGNOR, iPTMnet, phosphoELM; PMID 19851886]
- Epha2 (Ephrin type-A receptor 2) acts on [this gene product] [HPRD, PhosphoPoint; PMID 7536959]
- Phosphorylation at Ser278 by Csnk2a1 [HPRD, PhosphoSite, phosphoELM]
- Phosphorylation at Ser280 by Csnk2a2 [SIGNOR; PMID 19851886]; Csnk2a1 [HPRD, PhosphoSite, SIGNOR, phosphoELM; PMID 19851886]
- Binding partners, no direction known: Armc7 [HuRI, IntAct; PMID 25416956, 32296183]; Csnk2b [HINT, Lit-BM-17; PMID 19851886, 31901862]; Exosc5 [HuRI, IntAct; PMID 25416956, 32296183]; Kctd10 [HINT, HuRI, IntAct, Lit-BM-17; PMID 22810651, 33961781, 32296183, 26186194]; Kctd13 [HINT, HuRI, IntAct; PMID 19615732, 33961781, 25416956, 32296183]; Polr1c [HuRI, IntAct; PMID 21988832, 25416956, 32296183]; Rhob [BioGRID, InnateDB, Lit-BM-17, SPIKE; PMID 33159672, 19637314]; [this gene product] [HPRD, HuRI, IntAct; PMID 11591653, 25416956, 32296183]; Zmynd19 [HuRI, IntAct; PMID 32296183]

Target: Tnfaip1
Identifier: O70479
Protein name: BTB/POZ domain-containing adapter for CUL3-mediated RhoA degradation protein 2